Photosynthesis > photophosphorylation > photosystem II > repair and reassembly cycle > assembly factor (CYP38)
Pisum sativum, MapMan bin assignment (PLAZA 5.0)

Identifier: 1.1.1.4.8
Parent bin: Photosynthesis > photophosphorylation > photosystem II > repair and reassembly cycle

Genes assigned to this bin (1):
- Psat1g057880
